AMP biosynthesis via de novo pathway in Aciduliprofundum boonei T469

Class: Purine metabolism. Proteins placed by automatic annotation (unreviewed entries).

Sub-pathway: AMP from IMP
Step 1 of 2: adenylosuccinate synthase (EC 6.3.4.4). Genes: purA (Aboo_0397, B5IAE9)
  IMP + L-aspartate + GTP = N(6)-(1,2-dicarboxyethyl)-AMP + GDP + phosphate + 2 H(+) [RHEA:15753]
Step 2 of 2: adenylosuccinate lyase (EC 4.3.2.2). Genes: Aboo_1162 (B5IFP2)
  (2S)-2-[5-amino-1-(5-phospho-beta-D-ribosyl)imidazole-4-carboxamido]succinate = 5-amino-1-(5-phospho-beta-D-ribosyl)imidazole-4-carboxamide + fumarate [RHEA:23920]
  N(6)-(1,2-dicarboxyethyl)-AMP = fumarate + AMP [RHEA:16853]
